Secondary metabolism > terpenoids > cycloartenol biosynthesis > squalene epoxidase
Setaria viridis, MapMan bin assignment (PLAZA 5.0)

Identifier: 9.1.5.2
Parent bin: Secondary metabolism > terpenoids > cycloartenol biosynthesis

Genes assigned to this bin (1):
- LOC117838753 (squalene monooxygenase SE1)
